A KEGG organism pathway
Organism: Vreelandella piezotolerans (Prokaryotes > Bacteria > other Gammaproteobacteria > Vreelandella)
Genes are placed on KEGG's reference pathway by orthology. The organism may not use every step.

Reactions
* Succinate + Quinone => Fumarate + Hydroquinone. Quinone + Succinate <=> Hydroquinone + Fumarate (R02164, EC 1.3.5.1). Catalysed by succinate dehydrogenase flavoprotein subunit: GYM47_05110; succinate dehydrogenase iron-sulfur subunit: GYM47_05115; succinate dehydrogenase cytochrome b subunit: sdhC (GYM47_05100); succinate dehydrogenase membrane anchor subunit: sdhD (GYM47_05105); succinate dehydrogenase flavoprotein subunit: frdA (GYM47_15745); succinate dehydrogenase iron-sulfur subunit: GYM47_15740; succinate dehydrogenase subunit C: GYM47_15735; succinate dehydrogenase subunit D: GYM47_15730.

Other genes on the map
* GYM47_06090: NAD(P)/FAD-dependent oxidoreductase [K03885; EC 1.6.5.9]
* petA (GYM47_10640): ubiquinol-cytochrome c reductase iron-sulfur subunit [K00411; EC 7.1.1.8]
* GYM47_10635: cytochrome bc complex cytochrome b subunit [K00412]
* GYM47_10630: cytochrome c1 [K00413]
* cyoE (GYM47_04510): protoheme IX farnesyltransferase [K02257; EC 2.5.1.141]
* cyoD (GYM47_04505): cytochrome o ubiquinol oxidase subunit IV [K02300]
* GYM47_08085: cytochrome c oxidase subunit 3 [K02276; EC 7.1.1.9]
* ctaD (GYM47_08075): cytochrome c oxidase subunit I [K02274; EC 7.1.1.9]
* ctaD (GYM47_06780): cytochrome c oxidase subunit I [K15408; EC 7.1.1.9]
* coxB (GYM47_06775): cytochrome c oxidase subunit II [K02275; EC 7.1.1.9]
* coxB (GYM47_08070): cytochrome c oxidase subunit II [K02275; EC 7.1.1.9]
* GYM47_08080: cytochrome c oxidase assembly protein [K02258]
* GYM47_08100: heme A synthase [K02259; EC 1.17.99.9]
* ccoN (GYM47_14015): cytochrome-c oxidase, cbb3-type subunit I [K00404; EC 7.1.1.9]
* ccoO (GYM47_14020): cytochrome-c oxidase, cbb3-type subunit II [K00405]
* GYM47_14025: cbb3-type cytochrome c oxidase subunit 3 [K00407]
* ccoP (GYM47_14030): cytochrome-c oxidase, cbb3-type subunit III [K00406]
* cyoC (GYM47_04500): cytochrome o ubiquinol oxidase subunit III [K02299]
* cyoB (GYM47_04495): cytochrome o ubiquinol oxidase subunit I [K02298; EC 7.1.1.3]
* cyoA (GYM47_04490): ubiquinol oxidase subunit II [K02297; EC 7.1.1.3]
* GYM47_07980: cytochrome ubiquinol oxidase subunit I [K00425; EC 7.1.1.7]
* cydB (GYM47_07985): cytochrome d ubiquinol oxidase subunit II [K00426; EC 7.1.1.7]
* GYM47_18035: F0F1 ATP synthase subunit alpha [K02111; EC 7.1.2.2, 7.2.2.1]
* atpD (GYM47_18025): F0F1 ATP synthase subunit beta [K02112; EC 7.1.2.2, 7.2.2.1]
* atpG (GYM47_18030): F0F1 ATP synthase subunit gamma [K02115]
* GYM47_18040: F0F1 ATP synthase subunit delta [K02113]
* GYM47_18020: F0F1 ATP synthase subunit epsilon [K02114]
* atpB (GYM47_18055): F0F1 ATP synthase subunit A [K02108]
* GYM47_18045: F0F1 ATP synthase subunit B [K02109]
* atpE (GYM47_18050): F0F1 ATP synthase subunit C [K02110]
* ppa (GYM47_09255): inorganic diphosphatase [K01507; EC 3.6.1.1]
* ppk1 (GYM47_14350): polyphosphate kinase 1 [K00937; EC 2.7.4.1]

The pathway described above: Oxidative phosphorylation - Vreelandella piezotolerans
KEGG pathway hpiz00190
Class: Metabolism > Energy metabolism

Modules complete in this genome
* Fumarate reductase, prokaryotes (M00150)
* Cytochrome c oxidase, cbb3-type (M00156)
* Succinate dehydrogenase, prokaryotes (M00149)
* Cytochrome bc1 complex respiratory unit (M00151)
* Cytochrome c oxidase, prokaryotes (M00155)
* Cytochrome o ubiquinol oxidase (M00417)
* F-type ATPase, prokaryotes and chloroplasts (M00157)
